# Hypertrophic cardiomyopathy - Eulemur rufifrons (Bennett's brown lemur)
KEGG pathway eruf05410
Organism: Eulemur rufifrons (Bennett's brown lemur) (Eukaryotes > Animals > Mammals > Primates)
Projected from a reference pathway through KEGG orthologs, so not all of it need apply to this organism.
Only part of this genome's gene assignments is listed here.
Class: Human Diseases > Cardiovascular disease

Interactions and regulation (reference wiring, genes placed by orthology)
- Key: -> activation, -| inhibition, => induced expression, =| repressed expression, --- binding, -+- dissociation, ..> indirect effect, -/- lost interaction, ... state change.
- LAMA1/LAMA2 --- DAG1
- DAG1 --- DAG1
- DAG1 --- DMD
- DMD --- ACTG1/ACTB
- ITGB1 group (ITGB1, ITGB3, ITGB4, ITGB5, ITGB6, ITGB7, ITGB8, 138380615 [ITGB3]) --- ACTG1/ACTB
- SSPN --- the complex of SGCD + SGCG/SGCZ + SGCE
- DTNA --- the complex of SNTA1 + NOS1 + DMD
- CAV3 --- NOS1
- TNNT2 --- TNNI3; TPM1 group (TPM1, TPM2, TPM3, TPM4, 138386036 [TPM3])
- TNNI3 --- ACTC1
- ACTC1 --- TPM1 group; MYH6/138378268 [MYH6_7]
- MYH6/138378268 [MYH6_7] --- MYL3; MYL2
- MYBPC3 --- MYH6/138378268 [MYH6_7]

Genes
- ACE (138391693): peptidyl-dipeptidase A [K01283; EC 3.4.15.1]
- 138392401: peptidyl-dipeptidase A [K01283; EC 3.4.15.1]
- TNF (138395379): tumor necrosis factor superfamily, member 2 [K03156]
- CACNA1C (138396282): voltage-dependent calcium channel L type alpha-1C [K04850]
- CACNA1D (138388235): voltage-dependent calcium channel L type alpha-1D [K04851]
- CACNA1F (138378301): voltage-dependent calcium channel L type alpha-1F [K04853]
- CACNA1S (138375738): voltage-dependent calcium channel L type alpha-1S [K04857]
- CACNA2D1 (138376797): voltage-dependent calcium channel alpha-2/delta-1 [K04858]
- CACNA2D2 (138388189): voltage-dependent calcium channel alpha-2/delta-2 [K04859]
- CACNA2D3 (138386942): voltage-dependent calcium channel alpha-2/delta-3 [K04860]
- CACNA2D4 (138396747): voltage-dependent calcium channel alpha-2/delta-4 [K04861]
- CACNG1 (138391715): voltage-dependent calcium channel gamma-1 [K04866]
- CACNG3 (138394227): voltage-dependent calcium channel gamma-3 [K04868]
- CACNG4 (138391716): voltage-dependent calcium channel gamma-4 [K04869]
- CACNG5 (138391717): voltage-dependent calcium channel gamma-5 [K04870]
- CACNG7 (138374159): voltage-dependent calcium channel gamma-7 [K04872]
- RYR2 (138393426): ryanodine receptor 2 [K04962]
- IL6 (138376969): interleukin 6 [K05405]
- IGF1 (138397492): insulin-like growth factor 1 [K05459]
- LAMA1 (138383188): laminin, alpha 1/2 [K05637]
- LAMA2 (138396065): laminin, alpha 1/2 [K05637]
- ACTG1 (138392272): actin beta/gamma 1 [K05692]
- ACTB (138394537): actin beta/gamma 1 [K05692]
- ITGB1 (138375272): integrin beta 1 [K05719]
- SLC8A2 (138374572): solute carrier family 8 (sodium/calcium exchanger) [K05849]
- SLC8A3 (138380705): solute carrier family 8 (sodium/calcium exchanger) [K05849]
- SLC8A1 (138399545): solute carrier family 8 (sodium/calcium exchanger) [K05849]
- ATP2A3 (138391945): P-type Ca2+ transporter type 2A [K05853; EC 7.2.2.10]
- ATP2A1 (138394593): P-type Ca2+ transporter type 2A [K05853; EC 7.2.2.10]
- ATP2A2 (138401763): P-type Ca2+ transporter type 2A [K05853; EC 7.2.2.10]
- DAG1 (138388161): dystroglycan 1 [K06265]
- ITGA2B (138392178): integrin alpha 2B [K06476]
- ITGA1 (138398447): integrin alpha 1 [K06480]
- ITGA2 (138398021): integrin alpha 2 [K06481]
- ITGA3 (138391472): integrin alpha 3 [K06482]
- ITGA4 (138384583): integrin alpha 4 [K06483]
- ITGA5 (138397511): integrin alpha 5 [K06484]
- ITGA6 (138385170): integrin alpha 6 [K06485]
- ITGAV (138397425): integrin alpha V [K06487]
- 138380615: integrin beta 3 [K06493]
- ITGB3 (138391685): integrin beta 3 [K06493]
- ITGB4 (138392229): integrin beta 4 [K06525]
- ITGA7 (138396673): integrin alpha 7 [K06583]
- ITGA8 (138375372): integrin alpha 8 [K06584]
- ITGA9 (138388092): integrin alpha 9 [K06585]
- ITGA10 (138390857): integrin alpha 10 [K06586]
- ITGA11 (138375030): integrin alpha 11 [K06587]
- ITGB5 (138386352): integrin beta 5 [K06588]
- ITGB6 (138386061): integrin beta 6 [K06589]
- ITGB7 (138397604): integrin beta 7 [K06590]
- ITGB8 (138377381): integrin beta 8 [K06591]
- PRKAA2 (138390661): 5'-AMP-activated protein kinase, catalytic alpha subunit [K07198; EC 2.7.11.31]
- PRKAA1 (138397851): 5'-AMP-activated protein kinase, catalytic alpha subunit [K07198; EC 2.7.11.31]
- PRKAB2 (138390071): 5'-AMP-activated protein kinase, regulatory beta subunit [K07199]
- PRKAB1 (138401438): 5'-AMP-activated protein kinase, regulatory beta subunit [K07199]
- PRKAG2 (138377205): 5'-AMP-activated protein kinase, regulatory gamma subunit [K07200]
- PRKAG3 (138382503): 5'-AMP-activated protein kinase, regulatory gamma subunit [K07200]
- PRKAG1 (138396374): 5'-AMP-activated protein kinase, regulatory gamma subunit [K07200]
- DES (138382350): desmin [K07610]
- 138386036: tropomyosin 3 [K09290]
- TPM3 (138390814): tropomyosin 3 [K09290]
- AGT (138393421): angiotensinogen [K09821]
- MYL2 (138401723): myosin regulatory light chain 2 [K10351]
- DMD (138378577): dystrophin [K10366]
- TPM1 (138392274): tropomyosin 1 [K10373]
- TPM2 (138388406): tropomyosin 2 [K10374]
- TPM4 (138388986): tropomyosin 4 [K10375]
- TNNI3 (138374228): troponin I, cardiac muscle [K12044]
- TNNT2 (138375832): troponin T, cardiac muscle [K12045]
- ACTC1 (138377204): actin, alpha cardiac muscle [K12314]
- SGCD (138393182): delta-sarcoglycan [K12563]
- SGCG (138382796): gamma-sarcoglycan [K12564]
- MYBPC3 (138384922): myosin-binding protein C, cardiac-type [K12568]
- EMD (138378123): emerin [K12569]
- LMNA (138390782): lamin A/C [K12641]
- MYL3 (138386861): myosin light chain 3 [K12749]
- CAV3 (138387019): caveolin 3 [K12959]
- NOS1 (138401873): nitric-oxide synthase, brain [K13240; EC 1.14.13.39]
- TGFB1 (138374428): transforming growth factor beta-1 [K13375]
- TGFB2 (138375722): transforming growth factor beta-2 [K13376]
- TGFB3 (138380743): transforming growth factor beta-3 [K13377]
- EDN1 (138399035): endothelin-1 [K16366]
- MYH6 (138378259): myosin heavy chain 6/7 [K17751]
- 138378268: myosin heavy chain 6/7 [K17751]
- SSPN (138397143): sarcospan [K22194]
- SNTA1 (138400677): alpha-syntrophin [K24063]
- DTNA (138383470): dystrobrevin alpha [K26998]
- SGCE (138377608): epsilon-sarcoglycan [K27061]
- SGCZ (138393755): zeta-sarcoglycan [K27062]
